Vesicle trafficking > post-Golgi trafficking > vesicle tethering > HOPS/CORVET tethering complexes > HOPS-specific component VPS41/VAM2
Erigeron canadensis, MapMan bin assignment (PLAZA 5.0)

Identifier: 22.3.4.9.6
Parent bin: Vesicle trafficking > post-Golgi trafficking > vesicle tethering > HOPS/CORVET tethering complexes

Genes assigned to this bin (1):
- ECA233G0170
